Pathway: Non-homologous end-joining - Bacillus vallismortis
KEGG pathway bvm03450
Organism: Bacillus vallismortis (Prokaryotes > Bacteria > Bacilli > Bacillus)
Derived from the reference map by orthology, which does not show that the pathway is active here.
Class: Genetic Information Processing > Replication and repair

Nonhomologous end joining (NHEJ) eliminates DNA double-strand breaks (DSBs) by direct ligation. NHEJ involves binding of the KU heterodimer to double-stranded DNA ends, recruitment of DNA-PKcs (MRX complex in yeast), processing of ends, and recruitment of the DNA ligase IV (LIG4)-XRCC4 complex, which brings about ligation. A recent study shows that bacteria accomplish NHEJ using just two proteins (Ku and DNA ligase), whereas eukaryotes require many factors. NHEJ repairs DSBs at all stages of the cell cycle, bringing about the ligation of two DNA DSBs without the need for sequence homology, and so is error-prone.

Genes
  B9C48_06750: Ku protein [K10979]
  B9C48_06745: DNA ligase
